(S)-3-hydroxy-3-methylglutaryl-CoA degradation in Smittium angustum

Class: Metabolic intermediate metabolism. Proteins placed by automatic annotation (unreviewed entries).

Sub-pathway: acetoacetate from (S)-3-hydroxy-3-methylglutaryl-CoA
Step 1 of 1: hydroxymethylglutaryl-CoA lyase (EC 4.1.3.4). Genes: BB558_000335 (A0A2U1JES6)
  (3S)-3-hydroxy-3-methylglutaryl-CoA = acetoacetate + acetyl-CoA [RHEA:24404]
